1,4-dihydroxy-2-naphthoate biosynthesis in Aureibaculum algae

Class: Quinol/quinone metabolism. Proteins placed by automatic annotation (unreviewed entries).

Sub-pathway: 1,4-dihydroxy-2-naphthoate from chorismate
Step 2 of 7: 2-succinyl-5-enolpyruvyl-6-hydroxy-3-cyclohexene-1-carboxylic-acid synthase (EC 2.2.1.9). Genes: menD (FF125_05580, A0A5B7TSK0)
  isochorismate + 2-oxoglutarate + H(+) = 5-enolpyruvoyl-6-hydroxy-2-succinyl-cyclohex-3-ene-1-carboxylate + CO2 [RHEA:25593]
Step 6 of 7: 1,4-dihydroxy-2-naphthoyl-CoA synthase (EC 4.1.3.36). Genes: menB (FF125_05590, A0A5B7TMB1)
  2-succinylbenzoyl-CoA + H(+) = 1,4-dihydroxy-2-naphthoyl-CoA + H2O [RHEA:26562]
